Hydrogenophaga_aromaticivorans_glc_nh3 (FreilichLab/Supplementary_methanogenesis): Phenylpropanoid biosynthesis
Organism: Hydrogenophaga aromaticivorans
6 reactions and 3 genes.
The model file names no subsystems; reactions are grouped by the subsystem or pathway that their identifiers have in BiGG, VMH, KEGG or MetaCyc, so a group may be only a fragment of its pathway.

1. sinapoyl aldehyde:NAD oxidoreductase (rxn05142_c0), EC 1.2.1.68
   Sinapaldehyde + NAD + H2O <=> 2 H+ + NADH + Sinapate  (cytosol_0)
   Genes: fig_6666666_941697_peg_414

2. sinapoyl aldehyde:NADP oxidoreductase (rxn05143_c0), EC 1.2.1.68
   Sinapaldehyde + NADP + H2O <=> 2 H+ + Sinapate + NADPH  (cytosol_0)
   Genes: fig_6666666_941697_peg_414

3. Caffeoyl CoA quinate O 3 4 dihydroxycinnamoyltransferase (rxn01429_c0), EC 2.3.1.133, 2.3.1.99, 3.1.2.-
   Caffeoyl-CoA + Quinate <=> Chlorogenate + CoA  (cytosol_0)
   Genes: fig_6666666_941697_peg_3182

4. coniferyl alcohol:NADP+ oxidoreductase (rxn01887_c0), EC 1.1.1.194, 1.1.1.195
   NADP + Coniferol <=> H+ + Ferulaldehyde + NADPH  (cytosol_0)
   Genes: fig_6666666_941697_peg_2991

5. Coniferyl aldehyde:NADP oxidoreductase (rxn03971_c0), EC 1.2.1.68
   Ferulaldehyde + NADP + H2O <=> Ferulate + 2 H+ + NADPH  (cytosol_0)
   Genes: fig_6666666_941697_peg_414

6. Coniferyl aldehyde:NAD oxidoreductase (rxn03970_c0), EC 1.2.1.68
   Ferulaldehyde + NAD + H2O <=> Ferulate + 2 H+ + NADH  (cytosol_0)
   Genes: fig_6666666_941697_peg_414

Genes: fig_6666666_941697_peg_414, fig_6666666_941697_peg_3182, fig_6666666_941697_peg_2991